Drug metabolism - other enzymes in Canis familiaris
Subsystem of Path2Models BMID000000141291, a genome-scale metabolic model of Canis familiaris. It holds 26 reactions and 30 genes.
The model assigns no subsystems; reactions are grouped by the KEGG pathway of their KEGG reaction, so a group may be only a fragment of its pathway. Arrows are two-way because the pipeline did not curate directions.

- H(+) + 6-methylthiopurine + S-adenosyl-L-homocysteine <-> purine-6-thiol + S-adenosyl-L-methionine in the intracellular. S-Adenosyl-L-methionine:thiopurine S-methyltransferase (EC 2.1.1.67), encoded by TPMT. KEGG R03701, R08236.
- purine-6-thiol + 5-phosphoribosyl diphosphate <-> diphosphate(3-) + 6-Thioinosine 5'-monophosphate in the intracellular. 6-thioinosine 5'-monophosphate:diphosphate phospho-D-ribosyltransferase (EC 2.4.2.8), encoded by HPRT1. KEGG R08237.
- H(+) + S-adenosyl-L-homocysteine + 6-Methylthioinosine-5'-monophosphate <-> S-adenosyl-L-methionine + 6-Thioinosine 5'-monophosphate in the intracellular. S-adenosyl-L-methionine:6-thioinosine 5'-monophosphate S-methyltransferase (EC 2.1.1.67), encoded by TPMT. KEGG R08239.
- H2O + 6-Thioinosine-5'-triphosphate <-> H(+) + diphosphate(3-) + 6-Thioinosine 5'-monophosphate in the intracellular. inosine triphosphate pyrophosphatase (EC 3.6.1.19), encoded by ITPA. KEGG R08243.
- H2O + NAD(+) + 6-Thioinosine 5'-monophosphate <-> H(+) + NADH(2-) + 6-Thioxanthine 5'-monophosphate in the intracellular. 6-thioinosine 5'-monophosphate:NAD+ oxidoreductase (EC 1.1.1.205), encoded by IMPDH1 or IMPDH2. KEGG R08240.
- H2O + ATP + L-glutamine zwitterion + 6-Thioxanthine 5'-monophosphate <-> 2 H(+) + diphosphate(3-) + AMP + L-glutamate + 6-Thioguanosine monophosphate in the intracellular. 6-thioxanthine 5'-monophosphate:L-glutamine amido-ligase (AMP-forming) (EC 6.3.5.2), encoded by GMPS. KEGG R08244.
- H(+) + S-adenosyl-L-homocysteine + 6-Methylthioguanosine monophosphate <-> S-adenosyl-L-methionine + 6-Thioguanosine monophosphate in the intracellular. S-adenosyl-L-methionine:6-thioguanosine monophosphate S-methyltransferase (EC 2.1.1.67), encoded by TPMT. KEGG R08246.
- diphosphate(3-) + 6-Thioguanosine monophosphate <-> Thioguanine + 5-phosphoribosyl diphosphate in the intracellular. 6-thioguanosine monophosphate:diphosphate phospho-D-ribosyltransferase (EC 2.4.2.8), encoded by HPRT1. KEGG R08245.
- 6-methylthiopurine + 5-phosphoribosyl diphosphate <-> diphosphate(3-) + 6-Methylthioinosine-5'-monophosphate in the intracellular. 6-methylthiopurine 5'-monophosphate ribonucleotide:diphosphate phospho-D-ribosyltransferase (EC 2.4.2.8), encoded by HPRT1. KEGG R08238.
- 5-phosphoribosyl diphosphate + 5-FU <-> diphosphate(3-) + 5-Fluorouridine monophosphate in the intracellular. 5-fluorouridine monophosphate:diphosphate phospho-alpha-D-ribosyl-transferase (EC 2.4.2.10, 2.4.2.9), encoded by UMPS. KEGG R08231.
- ATP + 5-fluorouridine <-> ADP + 5-Fluorouridine monophosphate in the intracellular. ATP:5-fluorouridine 5'-phosphotransferase (EC 2.7.1.48), encoded by UCK1 or UCK2 or UCKL1. KEGG R08232.
- 2 hydrogen peroxide + 6-Thiourate <-> purine-6-thiol + 2 H2O + 2 dioxygen in the intracellular. 6-mercaptopurin:oxygen oxidoreductase (EC 1.17.3.2), encoded by XDH. KEGG R08235.
- Succinic aldehyde + H2O + an oxidized flavoprotein + 5-FU <-> a reduced flavoprotein + dioxygen + Tegafur in the intracellular. R08225 (EC 1.14.14.1), encoded by CYP2A13. KEGG R08225.
- glutaraldehyde + 2 H2O + 2 an oxidized flavoprotein + NPC <-> 2 a reduced flavoprotein + 2 dioxygen + Irinotecan in the intracellular. R08257 (EC 1.14.14.1), encoded by CYP3A12 or CYP3A4. KEGG R08257.
- APC <-> Irinotecan in the intracellular. R08256 (EC 1.14.14.1), encoded by CYP3A12 or CYP3A4. KEGG R08256.
- H2O + Irinotecan <-> SN-38 + 1,4'-Bipiperidine-1'-carboxylic acid in the intracellular. R08255 (EC 3.1.1.1), encoded by CES1 or CES2. KEGG R08255.
- H(+) + UDP + SN-38G <-> SN-38 + UDP-alpha-D-glucuronate(3-) in the intracellular. R08259 (EC 2.4.1.17), encoded by LOC480777 or LOC480777 or UGT2A3 or UGT1A6 or UGT2B31 or LOC480777 or LOC480777 or 482178 or 608760. KEGG R08259.
- H2O + SN-38G <-> D-glucopyranuronate + SN-38 in the intracellular. SN38 glucuronide glucuronosohydrolase (EC 3.2.1.31), encoded by GUSB. KEGG R08260.
- H2O + NPC <-> H(+) + 4-Amino-1-piperidinecarboxylic acid + SN-38 in the intracellular. R08258 (EC 3.1.1.1), encoded by CES1 or CES2. KEGG R08258.
- 5-fluorouridine + phosphate <-> alpha-D-ribose 1-phosphate(2-) + 5-FU in the intracellular. 5-fluorouridine:phosphate alpha-D-ribosyltransferase (EC 2.4.2.3), encoded by UPP1 or UPP1. KEGG R08229.
- H(+) + NADPH + 5-FU <-> NADP(+) + 5,6-Dihydro-5-fluorouracil in the intracellular. 5,6-dihydro-5-fluorouracil:NADP+ 5-oxidoreductase (EC 1.3.1.1, 1.3.1.2), encoded by DPYD. KEGG R08226.
- H2O + 5,6-Dihydro-5-fluorouracil <-> H(+) + 2-Fluoro-3-ureidopropionic acid in the intracellular. 5,6-dihydro-5-fluorouracil amidohydrolase (EC 3.5.2.2), encoded by DPYS. KEGG R08227.
- 2 H(+) + H2O + 2-Fluoro-3-ureidopropionic acid <-> alpha-Fluoro-beta-alanine + CO(2) + NH4(+) in the intracellular. alpha-fluoro-beta-ureidopropionic acid amidohydrolase (EC 3.5.1.6), encoded by UPB1. KEGG R08228.
- H2O + capecitabine <-> pentan-1-ol + CO(2) + 5'-Deoxy-5-fluorocytidine in the intracellular. capecitabine hydrolase (EC 3.1.1.1), encoded by CES1 or CES2. KEGG R08220.
- H(+) + H2O + 5'-Deoxy-5-fluorocytidine <-> NH4(+) + 5'-Deoxy-5-fluorouridine in the intracellular. 5'-deoxy-5-fluorocytidine aminohydrolase (EC 3.5.4.5), encoded by CDA. KEGG R08221.
- H(+) + F-dUMP + ADP <-> ATP + 5-fluoro-2'-deoxyuridine in the intracellular. ATP:5-fluorodeoxyuridine 5'-phosphotransferase (EC 2.7.1.21), encoded by TK1 or TK2. KEGG R08233.